Calvin cycle in Paroceanicella profunda

Class: Carbohydrate biosynthesis. Proteins placed by automatic annotation (unreviewed entries).

Member: fructose-bisphosphate aldolase (EC 4.1.2.13). Genes: FDP22_13910 (A0A5B8FYQ9)
  beta-D-fructose 1,6-bisphosphate = D-glyceraldehyde 3-phosphate + dihydroxyacetone phosphate [RHEA:14729]
